EMBL GEMs Pseudoxanthomonas dokdonensis DSM 21858: Methylglyoxal Metabolism
Organism: Pseudoxanthomonas dokdonensis DSM 21858
4 reactions and 7 genes.
The model file names no subsystems; reactions are grouped by the subsystem or pathway that their identifiers have in BiGG, VMH, KEGG or MetaCyc, so a group may be only a fragment of its pathway.

reaction | equation | compartment | EC | gene rule | PMID
Methylglyoxal synthase | Dihydroxyacetone phosphate → Methylglyoxal + Phosphate | cytosol | 4.2.3.3 | WP_057656674.1 (can also be spontaneous) | -
Aldose reductase (methylglyoxal) | H+ + Methylglyoxal + NADPH → Acetol + NADP+ | cytosol | 1.1.1.- | WP_057660152.1 or WP_057660543.1 | -
Lactoylglutathione lyase | Reduced glutathione + Methylglyoxal → (R)-S-Lactoylglutathione | cytosol | 4.4.1.5 | WP_057657936.1 or WP_057658012.1 | -
Hydroxyacylglutathione hydrolase | H2O + (R)-S-Lactoylglutathione → Reduced glutathione + H+ + D-Lactate | cytosol | 3.1.2.6 | WP_057657779.1 or WP_057660498.1 | -

Genes: WP_057660152.1, WP_057660543.1, WP_057657779.1, WP_057660498.1, WP_057657936.1, WP_057658012.1, WP_057656674.1